DNA damage response > DNA damage sensing and signalling > DNA damage checkpoint activation > ATR-ATRIP DNA damage sensor complex > kinase co-activator component ATRIP
Brassica napus, MapMan bin assignment (PLAZA 5.0)

Identifier: 14.1.3.1.2
Parent bin: DNA damage response > DNA damage sensing and signalling > DNA damage checkpoint activation > ATR-ATRIP DNA damage sensor complex

Genes assigned to this bin (2):
- C07p28720
- A06p46490
